Organism: Mesorhizobium australicum. Proteins placed by automatic annotation (unreviewed entries).

Sub-pathway: XMP from IMP
Step 1 of 1: IMP dehydrogenase (EC 1.1.1.205). Genes: guaB (SAMN02982922_2307, A0A1X7NRQ3)
  IMP + NAD(+) + H2O = XMP + NADH + H(+) [RHEA:11708]

Pathway: XMP biosynthesis via de novo pathway (purine metabolism) in Mesorhizobium australicum.
